MapMan bin: Cell cycle organisation > mitosis and meiosis > chromosome segregation > centromere assembly and maintenance > centromere maintenance factor (GIP)
Species: Trifolium pratense
Database: MapMan bin assignment (PLAZA 5.0)
Identifier: 13.3.2.2.2
Parent bin: Cell cycle organisation > mitosis and meiosis > chromosome segregation > centromere assembly and maintenance

Genes assigned to this bin (2):
- TPR.G16719
- TPR.G12609
